Pathway: Cyanoamino acid metabolism - Fictibacillus arsenicus
KEGG pathway far00460
Organism: Fictibacillus arsenicus (Prokaryotes > Bacteria > Bacilli > Fictibacillus)
The steps and any description are KEGG's general ones. This genome's genes are matched to them by orthology.
Class: Metabolism > Metabolism of other amino acids

## Reactions
L-Asparagine => L-Aspartate. L-Asparagine + H2O <=> L-Aspartate + Ammonia (R00485, EC 3.5.1.1). Catalysed by L-asparaginase: ABE41_011960.
3-Cyano-L-alanine => gamma-Glutamyl-beta-cyanoalanine. 3-Cyano-L-alanine + L-Glutamate <=> gamma-Glutamyl-beta-cyanoalanine + H2O (R03970, EC 2.3.2.2). Catalysed by gamma-glutamyltranspeptidase / glutathione hydrolase: ABE41_018695.
3-Aminopropiononitrile => gamma-Glutamyl-beta-aminopropiononitrile. 3-Aminopropiononitrile + L-Glutamate <=> gamma-Glutamyl-beta-aminopropiononitrile + H2O (R03971, EC 2.3.2.2). Catalysed by gamma-glutamyltranspeptidase / glutathione hydrolase: ABE41_018695.
Dhurrin => (S)-4-Hydroxymandelonitrile. Dhurrin + H2O <=> (S)-4-Hydroxymandelonitrile + beta-D-Glucose (R10035, EC 3.2.1.21). Catalysed by beta-glucosidase: ABE41_005270, ABE41_017690.
Glycine <=> L-Serine. 5,10-Methylenetetrahydrofolate + Glycine + H2O <=> Tetrahydrofolate + L-Serine (R00945, EC 2.1.2.1). Catalysed by glycine hydroxymethyltransferase: ABE41_019150.
Prunasin => Mandelonitrile. Prunasin + H2O <=> Mandelonitrile + D-Glucose (R02558, EC 3.2.1.21). Catalysed by beta-glucosidase: ABE41_005270, ABE41_017690.
Amygdalin => Prunasin. Prunasin + D-Glucose <=> Amygdalin + H2O (R02985, EC 3.2.1.21). Catalysed by beta-glucosidase: ABE41_005270, ABE41_017690.
Lotaustralin => (2R)-2-Hydroxy-2-methylbutanenitrile. Lotaustralin + H2O <=> (2R)-2-Hydroxy-2-methylbutanenitrile + beta-D-Glucose (R10039, EC 3.2.1.21). Catalysed by beta-glucosidase: ABE41_005270, ABE41_017690.
Linamarin => Acetone cyanohydrin. Linamarin + H2O <=> Acetone cyanohydrin + beta-D-Glucose (R10040, EC 3.2.1.21). Catalysed by beta-glucosidase: ABE41_005270, ABE41_017690.
